A KEGG organism pathway
Organism: Rossellomorea marisflavi (Prokaryotes > Bacteria > Bacilli > Rossellomorea)
The steps and any description are KEGG's general ones. This genome's genes are matched to them by orthology.

Genes:
* recJ (D5E69_15575): single-stranded-DNA-specific exonuclease RecJ [K07462; EC 3.1.-.-]
* ssb (D5E69_22495): single-stranded DNA-binding protein [K03111]
* ssb (D5E69_23005): single-stranded DNA-binding protein [K03111]
* ssb (D5E69_20695): single-stranded DNA-binding protein [K03111]
* recF (D5E69_00020): DNA replication/repair protein RecF [K03629]
* recO (D5E69_15060): DNA repair protein RecO [K03584]
* recR (D5E69_00165): recombination protein RecR [K06187]
* recA (D5E69_10500): recombinase RecA [K03553]
* polA (D5E69_16235): DNA polymerase I [K02335; EC 2.7.7.7]
* ruvA (D5E69_15635): Holliday junction branch migration protein RuvA [K03550]
* ruvB (D5E69_15630): Holliday junction branch migration DNA helicase RuvB [K03551; EC 5.6.2.4]
* recG (D5E69_09955): ATP-dependent DNA helicase RecG [K03655; EC 5.6.2.4]
* D5E69_15455: ATP-dependent RecD-like DNA helicase [K03581; EC 3.1.11.5]
* dnaE (D5E69_16325): DNA polymerase III subunit alpha [K02337; EC 2.7.7.7]
* D5E69_10315: PolC-type DNA polymerase III [K03763; EC 2.7.7.7]
* dnaN (D5E69_00010): DNA polymerase III subunit beta [K02338; EC 2.7.7.7]
* dnaN (D5E69_05735): DNA polymerase III subunit beta [K02338; EC 2.7.7.7]
* dnaN (D5E69_23220): DNA polymerase III subunit beta [K02338; EC 2.7.7.7]
* holA (D5E69_15220): DNA polymerase III subunit delta [K02340; EC 2.7.7.7]
* holB (D5E69_00240): DNA polymerase III subunit delta' [K02341; EC 2.7.7.7]
* priA (D5E69_09880): primosomal protein N' [K04066; EC 5.6.2.4]

Name of this pathway: Homologous recombination - Rossellomorea marisflavi
KEGG pathway rmf03440
Class: Genetic Information Processing > Replication and repair
